Glycine cleavage in Candidatus Symbiobacter mobilis CR

Genome GCF_000477435.1 (Betaproteobacteria); 5 of 5 orthologous groups present.

- GcvP1, Glycine cleavage system protein P (pyridoxal-binding), N-terminal domain (COG0403; EC 1.4.4.2): CENROD_RS10515 (WP_022775969.1, 1002 aa)
- GcvP2, Glycine cleavage system protein P (pyridoxal-binding), C-terminal domain (COG1003; EC 1.4.4.2): CENROD_RS10515 (WP_022775969.1, 1002 aa)
- GcvT, Glycine cleavage system protein T (aminomethyltransferase) (COG0404; EC 2.1.2.10): CENROD_RS09455 (WP_022775224.1, 421 aa)
- GcvH, Glycine cleavage system protein H (lipoate-binding) (COG0509): CENROD_RS10510 (WP_022775965.1, 124 aa)
- Lpd, Dihydrolipoyl dehydrogenase (COG1249; EC 1.8.1.4): CENROD_RS01275 (WP_022771248.1, 478 aa)
